Phosphonate and phosphinate metabolism - Candidatus Mycobacterium wuenschmannii
KEGG pathway mwu00440
Organism: Candidatus Mycobacterium wuenschmannii (Prokaryotes > Bacteria > Actinomycetota > Mycobacterium)
The steps and any description are KEGG's general ones. This genome's genes are matched to them by orthology.
Class: Metabolism > Metabolism of other amino acids

[Reactions]
- Demethylphosphinothricin => N-Acetyldemethylphosphinothricin. Demethylphosphinothricin + Acetyl-CoA <=> N-Acetyldemethylphosphinothricin + CoA (R08871, EC 2.3.1.183). Catalysed by phosphinothricin acetyltransferase: PT015_23735.
- L-Phosphinothricin => N-Acetylphosphinothricin. Acetyl-CoA + L-Phosphinothricin <=> CoA + N-Acetylphosphinothricin (R08938, EC 2.3.1.183). Catalysed by phosphinothricin acetyltransferase: PT015_23735.
